Organism: Gossypium raimondii

Inferred computationally, by protein orthology, from the curated rice pathway; names of forms and residue numbers follow that pathway's proteins.

Steps, following the curated links (steps without a link are placed after those that make their inputs):

(1) UDP-N-acetylmuramoylalanine--D-glutamate ligase
Reaction: UDP-N-acetylmuramoyl-L-alanine + D-Glu + ATP → UDP-N-acetylmuramoyl-L-alanyl-D-glutamate + Pi + ADP
Location: cytosol
Catalysed by: Homologues of Mur ligase family protein (LOC_OS10G40130.1), UDP-N-acetylmuramoylalanine-D-glutamate ligase activity (EC 6.3.2.9)
Where:
  D-Glu = D-glutamic acid
  UDP-N-acetylmuramoyl-L-alanyl-D-glutamate = UDP-N-acetylmuramoyl-L-alanyl-D-glutamic acid
  Homologues of Mur ligase family protein (LOC_OS10G40130.1) = any of LOC105789122, LOC105765229
Leads to: step 2

(2) UDP-N-acetylmuramoylalanyl-D-glutamate--2,6-diaminopimelate ligase
Reaction: UDP-N-acetylmuramoyl-L-alanyl-D-glutamate + meso-diaminopimelate + ATP → UDP-N-acetylmuramoyl-L-alanyl-D-glutamyl-meso-2,6-diaminoheptanedioate + Pi + ADP
Location: cytosol
Catalysed by: Homologues of Mur ligase family protein (LOC_OS10G40130.1), UDP-N-acetylmuramoylalanine-D-glutamate ligase activity (EC 6.3.2.9)
Where:
  meso-diaminopimelate = meso-2,6-diaminopimelic acid
  UDP-N-acetylmuramoyl-L-alanyl-D-glutamyl-meso-2,6-diaminoheptanedioate = UDP-N-acetylmuramoyl-L-alanyl-D-gamma-glutamyl-meso-2,6-diaminoheptanedioic acid
Leads to: step 4

(3) D-alanine--D-alanine ligase
Reaction: 2 D-Ala [cytosol] + ATP [cytosol] → D-alanyl-D-alanine [cytoplasm] + Pi [cytosol] + ADP [cytosol]
Catalysed by: D-alanine--D-alanine ligase [cytosol], D-alanine-D-alanine ligase activity (EC 6.3.2.4)
Where:
  D-Ala = D-alanine
  D-alanine--D-alanine ligase = any of Homologues of phosphoribosylaminoimidazole carboxylase (LOC_OS01G10280.1), LOC105780604
  Homologues of phosphoribosylaminoimidazole carboxylase (LOC_OS01G10280.1) = any of LOC105804662, LOC105782260
Leads to: step 4

(4) UDP-N-acetylmuramoylalanyl-D-glutamyl-2,6-diaminopimelate--D-alanyl- D-alanine ligase
Reaction: UDP-N-acetylmuramoyl-L-alanyl-D-glutamyl-meso-2,6-diaminoheptanedioate [cytosol] + D-alanyl-D-alanine [cytoplasm] + ATP [cytosol] → a UDP-N-acetylmuramoyl-pentapeptide [cytosol] + Pi [cytosol] + ADP [cytosol]
Catalysed by: Homologues of Mur ligase family protein (LOC_OS10G40130.1) [cytosol], UDP-N-acetylmuramoylalanine-D-glutamate ligase activity (EC 6.3.2.9)

(5) UDP-N-acetylglucosamine 1-carboxyvinyltransferase
Reaction: UDP-GlcNAc + PEP → UDP-GlcNAc-enolpyruvate + Pi
Location: cytosol
Catalysed by: LOC105792543, UDP-N-acetylglucosamine 1-carboxyvinyltransferase activity (EC 2.5.1.7)
Where:
  UDP-GlcNAc = UDP-N-acetyl-alpha-D-glucosamine(2-)
  PEP = phosphonatoenolpyruvate
  UDP-GlcNAc-enolpyruvate = UDP-N-acetyl-3-O-(1-carboxyvinyl)-D-glucosamine

Members (6): LOC105765229, LOC105780604, LOC105782260, LOC105789122, LOC105792543, LOC105804662

These steps make up the pathway: Peptidoglycan biosynthesis I
Plant Reactome R-GRA-1119436

Parent pathway: Carbohydrate metabolism